Organism: Zea mays. PlantSEED functional roles with their genes and reactions; genes were assigned by protein similarity to curated Arabidopsis enzymes.

Glucose-1-phosphate adenylyltransferase (EC 2.7.7.27)
  genes: LOC100125657 (GRMZM2G144002_P01), LOC542737 (GRMZM2G027955_P01), LOC542761 (GRMZM2G429899_P01), LOC541902 (GRMZM2G068506_P02), GLG1 (GRMZM2G163437_P01), LOC542072 (GRMZM2G106213_P01), LOC100101531 (GRMZM2G391936_P05)
  ATP + H+ + Glucose-1-phosphate <=> PPi + ADPglucose
Starch synthase, ADP-glucose transglucosylase (EC 2.4.1.21)
  genes: LOC541669 (GRMZM2G129451_P02), LOC542481 (GRMZM2G348551_P01), LOC100101526 (GRMZM2G105791_P01), LOC100136828 (GRMZM2G126988_P01), LOC100101527 (GRMZM2G121612_P01), LOC541657 (GRMZM2G141399_P01), LOC100101528 (GRMZM5G897776_P01), LOC100170236 (GRMZM2G044744_P01), LOC100125638 (GRMZM2G008263_P02), LOC541854 (GRMZM2G024993_P01)
  ADP => ADPglucose
Phosphoglucomutase (EC 5.4.2.2)
  genes: LOC542721 (GRMZM2G109383_P01), LOC542358 (GRMZM2G023289_P01), LOC103651489 (GRMZM2G025854_P03)
  Glucose-1-phosphate <=> alpha-D-Glucose 6-phosphate
Glucose-6-phosphate isomerase (EC 5.3.1.9)
  genes: LOC100281592 (GRMZM2G140614_P02), LOC100382805 (GRMZM2G076075_P02), LOC542313 (GRMZM6G477257_P01), LOC542313 (GRMZM2G065083_P01)
  beta-D-Glucose 6-phosphate <=> D-fructose-6-phosphate
  alpha-D-Glucose 6-phosphate <=> beta-D-Fructose 6-phosphate
1,4-alpha-glucan (starch) branching enzyme, GH-13-type (EC 2.4.1.18)
  genes: LOC100136878 (GRMZM2G005298_P01), LOC103631180 (GRMZM2G169073_P01), LOC542238 (GRMZM2G032628_P01), GRMZM2G088753_P01, LOC542342 (GRMZM2G073054_P02)
  1-4-alpha-D-Glucan <=> Starch

PlantSEED subsystem: Starch biosynthesis.
Class: Carbohydrates
MetaCyc pathways covered: starch biosynthesis